MapMan bin: RNA biosynthesis > RNA polymerase II-dependent transcription > transcription co-activation > SAGA complex > SPT recruitment module > component HAF/TAF1
Species: Medicago truncatula
Database: MapMan bin assignment (PLAZA 5.0)
Identifier: 15.3.4.3.3.4
Parent bin: RNA biosynthesis > RNA polymerase II-dependent transcription > transcription co-activation > SAGA complex > SPT recruitment module

Genes assigned to this bin (1):
- Medtr5g026660
